A KEGG organism pathway
Organism: Candidatus Nitrohelix vancouverensis (Prokaryotes > Bacteria > Nitrospinota > Nitrohelix)
The steps and any description are KEGG's general ones. This genome's genes are matched to them by orthology.

[Reactions]
  Propanoyl-CoA <=> Propionyladenylate. Propionyladenylate + CoA <=> AMP + Propanoyl-CoA (R00926, EC 6.2.1.1). Catalysed by acetyl-CoA synthetase: acs (G3M78_10785).
  Propionyladenylate <=> Propanoate. ATP + Propanoate <=> Diphosphate + Propionyladenylate (R01354, EC 6.2.1.1). Catalysed by acetyl-CoA synthetase: acs.
  Propanoyl-CoA => 2-Oxobutanoate. 2 Oxidized ferredoxin + 2-Oxobutanoate + CoA <=> 2 Reduced ferredoxin + Propanoyl-CoA + CO2 + 2 H+ (R01199, EC 1.2.7.1). Catalysed by pyruvate ferredoxin oxidoreductase alpha subunit: G3M78_05825, G3M78_08855; pyruvate ferredoxin oxidoreductase beta subunit: G3M78_05830, G3M78_08850; pyruvate ferredoxin oxidoreductase delta subunit: G3M78_05840; pyruvate ferredoxin oxidoreductase gamma subunit: G3M78_05835, G3M78_08845.
  Enzyme N6-(dihydrolipoyl)lysine => Enzyme N6-(lipoyl)lysine. Enzyme N6-(dihydrolipoyl)lysine + NAD+ <=> Enzyme N6-(lipoyl)lysine + NADH + H+ (R07618, EC 1.8.1.4). Catalysed by dihydrolipoyl dehydrogenase: lpdA (G3M78_10710), G3M78_11995.
  Acetyl-CoA => Malonyl-CoA. ATP + Acetyl-CoA + HCO3- <=> ADP + Orthophosphate + Malonyl-CoA (R00742, EC 6.4.1.2). Catalysed by acetyl-CoA carboxylase carboxyl transferase subunit alpha: G3M78_15010; acetyl-CoA carboxylase carboxyl transferase subunit beta: G3M78_12370.
  Succinate <=> Succinyl-CoA. ATP + Succinate + CoA <=> ADP + Orthophosphate + Succinyl-CoA (R00405, EC 6.2.1.5). Catalysed by succinyl-CoA synthetase alpha subunit: sucD (G3M78_08880); succinyl-CoA synthetase beta subunit: sucC (G3M78_08885).

[Compounds on the reference map, across all species]
Acetyl-CoA; Succinate; Thiamin diphosphate; Malonyl-CoA; Succinyl-CoA; beta-Alanine; Propanoyl-CoA; 2-Oxobutanoate; Glycerone phosphate; Propanoate; (S)-Lactate; 3-Oxopropanoate; (S)-Lactaldehyde; Propanal; Acrylic acid; Methylglyoxal; Propane-1,2-diol; (S)-Methylmalonyl-CoA; Propynoate; Lactoyl-CoA; Propenoyl-CoA; 3-Hydroxypropanoate; (R)-Methylmalonyl-CoA; Methylmalonate; 2-Methylcitrate; beta-Alanyl-CoA; Propanoyl phosphate; (Z)-But-2-ene-1,2,3-tricarboxylate; (2S,3R)-3-Hydroxybutane-1,2,3-tricarboxylate; Hydroxyacetone; 3-Hydroxypropionyl-CoA; Propane-1-ol; Propionyladenylate; 2-Hydroxybutanoic acid; 3-Oxopropionyl-CoA; (S)-Methylmalonate semialdehyde; Enzyme N6-(lipoyl)lysine; Enzyme N6-(dihydrolipoyl)lysine; 2-(alpha-Hydroxypropyl)thiamine diphosphate; Enzyme N6-(S-propyldihydrolipoyl)lysine; 2-Methyl-trans-aconitate

Name of this pathway: Propanoate metabolism - Candidatus Nitrohelix vancouverensis
KEGG pathway nva00640
Class: Metabolism > Carbohydrate metabolism

[Related pathways]
  Glycolysis / Gluconeogenesis; Citrate cycle (TCA cycle); Glycine, serine and threonine metabolism; Cysteine and methionine metabolism; Valine, leucine and isoleucine degradation; beta-Alanine metabolism; Pyruvate metabolism; C5-Branched dibasic acid metabolism; Pantothenate and CoA biosynthesis
